A KEGG organism pathway
Organism: Methylocystis rosea (Prokaryotes > Bacteria > Alphaproteobacteria > Methylocystis)
Derived from the reference map by orthology, which does not show that the pathway is active here.

Genes:
mutS (EHO51_14300): DNA mismatch repair protein MutS [K03555]
mutL (EHO51_13700): DNA mismatch repair endonuclease MutL [K03572]
EHO51_10780: ATP-dependent helicase [K03657; EC 5.6.2.4]
EHO51_12105: ATP-dependent DNA helicase [K03657; EC 5.6.2.4]
EHO51_07880: exodeoxyribonuclease VII large subunit [K03601; EC 3.1.11.6]
EHO51_02485: exodeoxyribonuclease VII small subunit [K03602; EC 3.1.11.6]
recJ (EHO51_06685): single-stranded-DNA-specific exonuclease RecJ [K07462; EC 3.1.-.-]
ssb (EHO51_03405): single-stranded DNA-binding protein [K03111]
EHO51_17910: single-stranded DNA-binding protein [K03111]
EHO51_19725: single-stranded DNA-binding protein [K03111]
EHO51_06960: DNA polymerase III subunit alpha [K02337; EC 2.7.7.7]
EHO51_15365: DNA polymerase III subunit beta [K02338; EC 2.7.7.7]
EHO51_09615: DNA polymerase III subunit gamma/tau [K02343; EC 2.7.7.7]
holA (EHO51_02550): DNA polymerase III subunit delta [K02340; EC 2.7.7.7]
EHO51_06705: DNA polymerase III subunit delta' [K02341; EC 2.7.7.7]
EHO51_14625: DNA polymerase III subunit epsilon [K02342; EC 2.7.7.7]
EHO51_04320: DNA polymerase III subunit chi [K02339; EC 2.7.7.7]
ligA (EHO51_09975): NAD-dependent DNA ligase LigA [K01972; EC 6.5.1.2]
EHO51_16355: DNA adenine methylase [K06223; EC 2.1.1.72]

This pathway is Mismatch repair - Methylocystis rosea.
KEGG pathway mros03430
Class: Genetic Information Processing > Replication and repair

DNA mismatch repair (MMR) is a highly conserved biological pathway that plays a key role in maintaining genomic stability. MMR corrects DNA mismatches generated during DNA replication, thereby preventing mutations from becoming permanent in dividing cells. MMR also suppresses homologous recombination and was recently shown to play a role in DNA damage signaling. Defects in MMR are associated with genome-wide instability, predisposition to certain types of cancer including HNPCC, resistance to certain chemotherapeutic agents, and abnormalities in meiosis and sterility in mammalian systems. The Escherichia coli MMR pathway has been extensively studied and is well characterized. In E. coli, the mismatch-activated MutS-MutL-ATP complex licenses MutH to incise the nearest unmethylated GATC sequence. UvrD and an exonuclease generate a gap. This gap is filled by pol III and DNA ligase. The GATC sites are then methylated by Dam. Several human MMR proteins have been identified based on their homology to E. coli MMR proteins. These include human homologs of MutS and MutL. Although E. coli MutS and MutL proteins are homodimers, human MutS and MutL homologs are heterodimers. The role of hemimethylated dGATC sites as a signal for strand discrimination is not conserved from E. coli to human. Human MMR is presumed to be nick-directed in vivo, and is thought to discriminate daughter and template strands using a strand-specific nick.
